EMBL GEMs Xylophilus ampelinus CCH5 B3: Propanoate metabolism
Organism: Xylophilus ampelinus CCH5 B3
3 reactions and 5 genes.
The model file names no subsystems; reactions are grouped by the subsystem or pathway that their identifiers have in BiGG, VMH, KEGG or MetaCyc, so a group may be only a fragment of its pathway.

reaction | equation | compartment | EC | gene rule | PMID
ACS2: Acetyl-CoA synthase (propionate) | ATP + CoA + Propionate (n-C3:0) → AMP + Propanoyl-CoA + Diphosphate | cytosol | 6.2.1.17 | WP_066119706.1 or WP_066120849.1 | -
PPCOAC: Propionyl-CoA carboxylase | ATP + Bicarbonate + Propanoyl-CoA → ADP + H+ + (S)-Methylmalonyl-CoA + Phosphate | cytosol | 6.4.1.3 | WP_066117109.1 and WP_066121196.1 | -
MMTSAO: (S)-Methylmalonate semialdehyde:NAD+ oxidoreductase (CoA-propanoylating) | CoA + NAD+ + (S)-Methylmalonate semialdehyde → CO2 + NADH + Propanoyl-CoA | cytosol | 1.2.1.27 | WP_066120234.1 | -

Genes: WP_066119706.1, WP_066120849.1, WP_066120234.1, WP_066117109.1, WP_066121196.1